# RNA processing > organelle machinery > pre-RNA splicing > plastidial RNA splicing > CFM-type splicing factor families > CRS2-CAF splicing factor complexes > component CRS2

Organism: Spirodela polyrhiza
Source: MapMan bin assignment (MapMan store resource 545)

Genes assigned to this bin (1):
- spipo19g0034000

Identifier: 16.6.1.1.1.2.1
Parent bin: RNA processing > organelle machinery > pre-RNA splicing > plastidial RNA splicing > CFM-type splicing factor families > CRS2-CAF splicing factor complexes
